AMP biosynthesis via de novo pathway in Modicisalibacter xianhensis

Class: Purine metabolism. Proteins placed by automatic annotation (unreviewed entries).

Sub-pathway: AMP from IMP
Step 1 of 2: adenylosuccinate synthase (EC 6.3.4.4). Genes: purA (SAMN04487959_101258, A0A1I2Y8H6)
  IMP + L-aspartate + GTP = N(6)-(1,2-dicarboxyethyl)-AMP + GDP + phosphate + 2 H(+) [RHEA:15753]
Step 2 of 2: adenylosuccinate lyase (EC 4.3.2.2). Genes: SAMN04487959_103127 (A0A1I2ZIB2)
  (2S)-2-[5-amino-1-(5-phospho-beta-D-ribosyl)imidazole-4-carboxamido]succinate = 5-amino-1-(5-phospho-beta-D-ribosyl)imidazole-4-carboxamide + fumarate [RHEA:23920]
  N(6)-(1,2-dicarboxyethyl)-AMP = fumarate + AMP [RHEA:16853]
